Cagra.0542s0058 targets
Capsella grandiflora, PlantRegMap

Method: promoter motif matches that lie in conserved elements or pass the FunTFBS conservation filter

Targets with a functional binding site (FunTFBS) (36):
Cagra.0026s0059, Cagra.0664s0033, Cagra.0683s0011, Cagra.0802s0010, Cagra.0834s0049, Cagra.0906s0012, Cagra.0946s0031, Cagra.1336s0014, Cagra.1378s0008, Cagra.1383s0082, Cagra.1390s0023, Cagra.1390s0024, Cagra.15036s0046, Cagra.1670s0026, Cagra.1838s0002, Cagra.1961s0032, Cagra.2236s0040, Cagra.2243s0002, Cagra.2515s0048, Cagra.2515s0049, Cagra.2636s0003, Cagra.2637s0021, Cagra.3356s0066, Cagra.3432s0006, Cagra.3598s0019,
Cagra.3790s0012, Cagra.4153s0006, Cagra.4214s0003, Cagra.4214s0004, Cagra.4395s0009, Cagra.4396s0036, Cagra.5641s0068, Cagra.6207s0002, Cagra.6981s0004, Cagra.7865s0009, Cagra.8248s0002

Targets with a motif in a conserved element (102):
Cagra.0056s0005, Cagra.0094s0009, Cagra.0133s0074, Cagra.0134s0008, Cagra.0149s0007, Cagra.0228s0070, Cagra.0248s0024, Cagra.0248s0025, Cagra.0248s0085, Cagra.0301s0039, Cagra.0355s0003, Cagra.0402s0078, Cagra.0534s0040, Cagra.0542s0054, Cagra.0578s0050, Cagra.0596s0020, Cagra.0635s0039, Cagra.0664s0083, Cagra.0664s0084, Cagra.0701s0023, Cagra.0753s0009, Cagra.0799s0022, Cagra.0807s0003, Cagra.0891s0011, Cagra.0891s0087,
Cagra.0897s0064, Cagra.0926s0068, Cagra.1085s0053, Cagra.1194s0037, Cagra.1195s0021, Cagra.12076s0009, Cagra.1225s0071, Cagra.1226s0015, Cagra.12637s0002, Cagra.1361s0026, Cagra.1372s0034, Cagra.1398s0009, Cagra.1398s0010, Cagra.1399s0003, Cagra.1399s0004, Cagra.1415s0010, Cagra.1415s0011, Cagra.1561s0013, Cagra.1595s0012, Cagra.1629s0002, Cagra.1629s0048, Cagra.1657s0002, Cagra.1671s0057, Cagra.16771s0004, Cagra.1681s0007,
Cagra.1681s0008, Cagra.1681s0046, Cagra.1695s0031, Cagra.1725s0050, Cagra.1744s0020, Cagra.1772s0007, Cagra.1772s0031, Cagra.1838s0036, Cagra.1954s0011, Cagra.1954s0012, Cagra.1961s0039, Cagra.1961s0044, Cagra.2175s0008, Cagra.2231s0026, Cagra.2248s0025, Cagra.2350s0005, Cagra.2519s0039, Cagra.2675s0009, Cagra.2776s0005, Cagra.2776s0006, Cagra.3166s0005, Cagra.3166s0018, Cagra.3181s0021, Cagra.3285s0008, Cagra.3364s0016,
Cagra.3364s0019, Cagra.3501s0109, Cagra.3517s0027, Cagra.3527s0032, Cagra.3641s0003, Cagra.3745s0007, Cagra.3957s0020, Cagra.4031s0009, Cagra.4137s0004, Cagra.4205s0013, Cagra.4205s0014, Cagra.4306s0016, Cagra.4395s0047, Cagra.4395s0127, Cagra.4395s0132, Cagra.4396s0022, Cagra.5650s0009, Cagra.5996s0003, Cagra.6369s0005, Cagra.6594s0021, Cagra.6594s0022, Cagra.6943s0005, Cagra.6943s0025, Cagra.7035s0004, Cagra.7234s0003,
Cagra.7234s0004, Cagra.9785s0001
